Organism: Blautia luti. Proteins placed by automatic annotation (unreviewed entries).

Other members. Genes: efp (RSSSTS7063_02428, A0A564VII8)

Pathway: polypeptide chain elongation (protein biosynthesis) in Blautia luti.
